Phenylacetate degradation in Desulfotalea psychrophila LSv54

Class: Aromatic compound metabolism. Proteins placed by automatic annotation (unreviewed entries).

Member: phenylacetate--CoA ligase (EC 6.2.1.30). Genes: DP1272 (Q6ANS3), DP1266 (Q6ANS9)
  2-phenylacetate + ATP + CoA = phenylacetyl-CoA + AMP + diphosphate [RHEA:20956]
